Folate transport and metabolism - Allofrancisella guangzhouensis
KEGG pathway fgu04981
Organism: Allofrancisella guangzhouensis (Prokaryotes > Bacteria > other Gammaproteobacteria > Allofrancisella)
Genes are placed on KEGG's reference pathway by orthology. The organism may not use every step.
Only part of this genome's gene assignments is listed here.
Class: Organismal Systems > Digestive system

Genes:
SD28_02240: dihydrofolate reductase [K00287; EC 1.5.1.3]
SD28_04685: thymidylate synthase [K00560; EC 2.1.1.45]
glyA (SD28_04505): glycine hydroxymethyltransferase [K00600; EC 2.1.2.1]
